S-adenosyl-L-methionine biosynthesis in Thermosinus thermophiluss DSM 23256

Class: Amino-acid biosynthesis. Proteins placed by automatic annotation (unreviewed entries).

Sub-pathway: S-adenosyl-L-methionine from L-methionine
Step 1 of 1: methionine adenosyltransferase (EC 2.5.1.6). Genes: metK (SAMN05660235_01466, A0A1G7KSF2)
  L-methionine + ATP + H2O = S-adenosyl-L-methionine + phosphate + diphosphate [RHEA:21080]
